Regulon: AALP_AA5G282300 targets
Species: Arabis alpina
Database: PlantRegMap
Method: promoter scan with the factor's binding motif, no further support

Genes with the motif in their promoter (542):
AALP_AA1G005600, AALP_AA1G008400, AALP_AA1G019500, AALP_AA1G031600, AALP_AA1G040300, AALP_AA1G063200, AALP_AA1G072900, AALP_AA1G097600, AALP_AA1G097900, AALP_AA1G103000, AALP_AA1G104500, AALP_AA1G106200, AALP_AA1G120000, AALP_AA1G128000, AALP_AA1G137600, AALP_AA1G153400, AALP_AA1G155600, AALP_AA1G156800, AALP_AA1G161400, AALP_AA1G164400, AALP_AA1G166800, AALP_AA1G173500, AALP_AA1G177400, AALP_AA1G181200, AALP_AA1G188400,
AALP_AA1G190700, AALP_AA1G193300, AALP_AA1G199100, AALP_AA1G211700, AALP_AA1G221000, AALP_AA1G221100, AALP_AA1G222800, AALP_AA1G236200, AALP_AA1G236300, AALP_AA1G239200, AALP_AA1G242600, AALP_AA1G244100, AALP_AA1G246100, AALP_AA1G247000, AALP_AA1G263000, AALP_AA1G266800, AALP_AA1G267100, AALP_AA1G272500, AALP_AA1G274100, AALP_AA1G276200, AALP_AA1G277800, AALP_AA1G282400, AALP_AA1G283500, AALP_AA1G289500, AALP_AA1G292600,
AALP_AA1G295500, AALP_AA1G295600, AALP_AA1G312200, AALP_AA1G315700, AALP_AA1G323500, AALP_AA1G331500, AALP_AA1G331700, AALP_AA1G333600, AALP_AA2G000600, AALP_AA2G006300, AALP_AA2G008800, AALP_AA2G022400, AALP_AA2G022500, AALP_AA2G023700, AALP_AA2G025800, AALP_AA2G027500, AALP_AA2G030800, AALP_AA2G032800, AALP_AA2G034900, AALP_AA2G035200, AALP_AA2G060000, AALP_AA2G061400, AALP_AA2G072100, AALP_AA2G076800, AALP_AA2G082400,
AALP_AA2G084500, AALP_AA2G086500, AALP_AA2G086700, AALP_AA2G091600, AALP_AA2G092500, AALP_AA2G096000, AALP_AA2G104200, AALP_AA2G106100, AALP_AA2G114300, AALP_AA2G116800, AALP_AA2G117000, AALP_AA2G117500, AALP_AA2G129400, AALP_AA2G130400, AALP_AA2G134600, AALP_AA2G140000, AALP_AA2G140100, AALP_AA2G140500, AALP_AA2G148300, AALP_AA2G149300, AALP_AA2G171600, AALP_AA2G172600, AALP_AA2G202000, AALP_AA2G202100, AALP_AA2G222600,
AALP_AA2G224400, AALP_AA2G235600, AALP_AA2G243500, AALP_AA3G002000, AALP_AA3G009900, AALP_AA3G010000, AALP_AA3G019400, AALP_AA3G030700, AALP_AA3G031200, AALP_AA3G036500, AALP_AA3G039100, AALP_AA3G045800, AALP_AA3G056100, AALP_AA3G071500, AALP_AA3G071600, AALP_AA3G072900, AALP_AA3G083500, AALP_AA3G089500, AALP_AA3G095300, AALP_AA3G098300, AALP_AA3G100500, AALP_AA3G100600, AALP_AA3G101800, AALP_AA3G109600, AALP_AA3G121600,
AALP_AA3G121700, AALP_AA3G144200, AALP_AA3G145800, AALP_AA3G145900, AALP_AA3G154300, AALP_AA3G158400, AALP_AA3G171400, AALP_AA3G172600, AALP_AA3G180700, AALP_AA3G185800, AALP_AA3G186200, AALP_AA3G192500, AALP_AA3G201000, AALP_AA3G201100, AALP_AA3G204700, AALP_AA3G206600, AALP_AA3G206700, AALP_AA3G209500, AALP_AA3G215000, AALP_AA3G215100, AALP_AA3G219700, AALP_AA3G220600, AALP_AA3G231800, AALP_AA3G247200, AALP_AA3G249500,
AALP_AA3G252400, AALP_AA3G252700, AALP_AA3G255000, AALP_AA3G257700, AALP_AA3G261400, AALP_AA3G264200, AALP_AA3G268800, AALP_AA3G273800, AALP_AA3G278100, AALP_AA3G278800, AALP_AA3G282300, AALP_AA3G285100, AALP_AA3G286600, AALP_AA3G287200, AALP_AA3G289200, AALP_AA3G293000, AALP_AA3G301400, AALP_AA3G301500, AALP_AA3G301900, AALP_AA3G314700, AALP_AA3G317700, AALP_AA3G340600, AALP_AA3G346700, AALP_AA3G349200, AALP_AA3G349300,
AALP_AA3G368200, AALP_AA3G373400, AALP_AA4G000500, AALP_AA4G001500, AALP_AA4G013400, AALP_AA4G015400, AALP_AA4G017600, AALP_AA4G017700, AALP_AA4G026400, AALP_AA4G045800, AALP_AA4G057700, AALP_AA4G060400, AALP_AA4G061300, AALP_AA4G062200, AALP_AA4G066100, AALP_AA4G074800, AALP_AA4G078200, AALP_AA4G098200, AALP_AA4G099600, AALP_AA4G103400, AALP_AA4G106000, AALP_AA4G107700, AALP_AA4G133500, AALP_AA4G133800, AALP_AA4G135600,
AALP_AA4G136800, AALP_AA4G148400, AALP_AA4G152000, AALP_AA4G154600, AALP_AA4G184900, AALP_AA4G187300, AALP_AA4G187900, AALP_AA4G194400, AALP_AA4G194800, AALP_AA4G197300, AALP_AA4G206600, AALP_AA4G238800, AALP_AA4G240000, AALP_AA4G242200, AALP_AA4G242300, AALP_AA4G243400, AALP_AA4G261400, AALP_AA4G264100, AALP_AA5G002100, AALP_AA5G002500, AALP_AA5G008600, AALP_AA5G011600, AALP_AA5G027500, AALP_AA5G037300, AALP_AA5G040200,
AALP_AA5G046000, AALP_AA5G046500, AALP_AA5G054800, AALP_AA5G062100, AALP_AA5G068100, AALP_AA5G077500, AALP_AA5G083500, AALP_AA5G084100, AALP_AA5G087200, AALP_AA5G093200, AALP_AA5G093300, AALP_AA5G100800, AALP_AA5G102900, AALP_AA5G103300, AALP_AA5G106500, AALP_AA5G126400, AALP_AA5G128500, AALP_AA5G138700, AALP_AA5G141700, AALP_AA5G149600, AALP_AA5G154100, AALP_AA5G161000, AALP_AA5G165700, AALP_AA5G168400, AALP_AA5G168600,
AALP_AA5G178200, AALP_AA5G207600, AALP_AA5G217600, AALP_AA5G217700, AALP_AA5G217800, AALP_AA5G222400, AALP_AA5G229500, AALP_AA5G239000, AALP_AA5G240400, AALP_AA5G244200, AALP_AA5G253300, AALP_AA5G261300, AALP_AA5G274000, AALP_AA5G281000, AALP_AA5G291300, AALP_AA5G292200, AALP_AA6G001900, AALP_AA6G009400, AALP_AA6G020600, AALP_AA6G023400, AALP_AA6G031900, AALP_AA6G052900, AALP_AA6G058700, AALP_AA6G059700, AALP_AA6G069500,
AALP_AA6G073100, AALP_AA6G073200, AALP_AA6G089800, AALP_AA6G095000, AALP_AA6G097800, AALP_AA6G099500, AALP_AA6G102500, AALP_AA6G104900, AALP_AA6G106500, AALP_AA6G117400, AALP_AA6G122900, AALP_AA6G146300, AALP_AA6G146900, AALP_AA6G166100, AALP_AA6G180300, AALP_AA6G181900, AALP_AA6G193400, AALP_AA6G195200, AALP_AA6G196200, AALP_AA6G200700, AALP_AA6G204700, AALP_AA6G206300, AALP_AA6G211200, AALP_AA6G213800, AALP_AA6G217300,
AALP_AA6G220100, AALP_AA6G222900, AALP_AA6G230500, AALP_AA6G233700, AALP_AA6G235700, AALP_AA6G238100, AALP_AA6G242600, AALP_AA6G246800, AALP_AA6G261600, AALP_AA6G263300, AALP_AA6G266600, AALP_AA6G298900, AALP_AA6G301300, AALP_AA6G307500, AALP_AA6G322500, AALP_AA6G324400, AALP_AA6G326000, AALP_AA6G345300, AALP_AA6G346500, AALP_AA6G349500, AALP_AA6G349600, AALP_AA6G351100, AALP_AA7G008100, AALP_AA7G009400, AALP_AA7G012200,
AALP_AA7G014500, AALP_AA7G036000, AALP_AA7G042500, AALP_AA7G071600, AALP_AA7G078000, AALP_AA7G078500, AALP_AA7G081200, AALP_AA7G093000, AALP_AA7G094900, AALP_AA7G095900, AALP_AA7G096500, AALP_AA7G109500, AALP_AA7G112400, AALP_AA7G112500, AALP_AA7G115100, AALP_AA7G120200, AALP_AA7G120500, AALP_AA7G122200, AALP_AA7G133700, AALP_AA7G141500, AALP_AA7G142200, AALP_AA7G144900, AALP_AA7G145100, AALP_AA7G145200, AALP_AA7G172700,
AALP_AA7G179900, AALP_AA7G184500, AALP_AA7G188100, AALP_AA7G192100, AALP_AA7G193400, AALP_AA7G211100, AALP_AA7G213900, AALP_AA7G219300, AALP_AA7G219600, AALP_AA7G219700, AALP_AA7G224300, AALP_AA7G233700, AALP_AA7G251100, AALP_AA7G256500, AALP_AA7G260300, AALP_AA7G268200, AALP_AA7G273100, AALP_AA7G276000, AALP_AA7G279400, AALP_AA8G008500, AALP_AA8G011500, AALP_AA8G015300, AALP_AA8G031800, AALP_AA8G037500, AALP_AA8G040600,
AALP_AA8G040700, AALP_AA8G041300, AALP_AA8G047400, AALP_AA8G050700, AALP_AA8G088100, AALP_AA8G093300, AALP_AA8G099600, AALP_AA8G100000, AALP_AA8G119300, AALP_AA8G121400, AALP_AA8G121500, AALP_AA8G129100, AALP_AA8G137400, AALP_AA8G143200, AALP_AA8G144000, AALP_AA8G144100, AALP_AA8G147300, AALP_AA8G151200, AALP_AA8G152300, AALP_AA8G159500, AALP_AA8G166000, AALP_AA8G173200, AALP_AA8G178000, AALP_AA8G187500, AALP_AA8G199200,
AALP_AA8G206300, AALP_AA8G207400, AALP_AA8G207600, AALP_AA8G213100, AALP_AA8G223000, AALP_AA8G223700, AALP_AA8G233800, AALP_AA8G245800, AALP_AA8G246500, AALP_AA8G247600, AALP_AA8G254600, AALP_AA8G263900, AALP_AA8G266800, AALP_AA8G284700, AALP_AA8G288200, AALP_AA8G288300, AALP_AA8G289000, AALP_AA8G294200, AALP_AA8G298000, AALP_AA8G304500, AALP_AA8G305400, AALP_AA8G307100, AALP_AA8G307200, AALP_AA8G307300, AALP_AA8G314400,
AALP_AA8G317800, AALP_AA8G325700, AALP_AA8G326600, AALP_AA8G329400, AALP_AA8G329500, AALP_AA8G329800, AALP_AA8G333000, AALP_AA8G333100, AALP_AA8G336000, AALP_AA8G336100, AALP_AA8G341200, AALP_AA8G343900, AALP_AA8G345800, AALP_AA8G358300, AALP_AA8G358900, AALP_AA8G361200, AALP_AA8G375900, AALP_AA8G382800, AALP_AA8G398100, AALP_AA8G398800, AALP_AA8G409900, AALP_AA8G410700, AALP_AA8G414400, AALP_AA8G415300, AALP_AA8G430300,
AALP_AA8G432000, AALP_AA8G435300, AALP_AA8G439400, AALP_AA8G448100, AALP_AA8G450700, AALP_AA8G451300, AALP_AA8G465100, AALP_AA8G470400, AALP_AA8G484700, AALP_AA8G494300, AALP_AA8G495000, AALP_AA8G495100, AALP_AA8G496800, AALP_AA8G501300, AALP_AA8G508100, AALP_AA8G509700, AALP_AA8G510300, AALP_AA8G511300, AALP_AA8G511700, AALP_AAs39015U000100, AALP_AAs39056U000500, AALP_AAs39512U000100, AALP_AAs39993U000300, AALP_AAs39993U000400, AALP_AAs40315U000100,
AALP_AAs41118U000100, AALP_AAs41246U000300, AALP_AAs42393U000200, AALP_AAs42556U001000, AALP_AAs42659U000100, AALP_AAs43689U000100, AALP_AAs43932U000200, AALP_AAs46524U000300, AALP_AAs46602U000100, AALP_AAs47082U000100, AALP_AAs47270U000100, AALP_AAs48021U000700, AALP_AAs48547U000100, AALP_AAs48547U000200, AALP_AAs49101U000200, AALP_AAs49106U000100, AALP_AAs50665U000700, AALP_AAs50735U001000, AALP_AAs50814U000200, AALP_AAs50902U000600, AALP_AAs51090U000100, AALP_AAs51720U000700, AALP_AAs51970U000100, AALP_AAs52007U000500, AALP_AAs52028U000100,
AALP_AAs52786U000200, AALP_AAs53541U000100, AALP_AAs53917U000100, AALP_AAs55754U000100, AALP_AAs57561U000200, AALP_AAs57597U000100, AALP_AAs57907U000200, AALP_AAs58985U000100, AALP_AAs59358U000100, AALP_AAs59809U000100, AALP_AAs60104U000200, AALP_AAs61025U000100, AALP_AAs61042U000100, AALP_AAs61459U000400, AALP_AAs62473U000100, AALP_AAs64727U000100, AALP_AAs65005U000100, AALP_AAs65069U000100, AALP_AAs65278U000300, AALP_AAs65278U000400, AALP_AAs66525U000100, AALP_AAs67244U000100, AALP_AAs67487U000100, AALP_AAs67487U000300, AALP_AAs67754U000100,
AALP_AAs67805U000100, AALP_AAs68437U000300, AALP_AAs70636U001100, AALP_AAs70657U000200, AALP_AAs71059U000300, AALP_AAs71109U000300, AALP_AAs71412U000100, AALP_AAs71812U000100, AALP_AAs72716U000200, AALP_AAs72868U000100, AALP_AAs73017U000100, AALP_AAs73682U000100, AALP_AAs73871U000100, AALP_AAs74380U000100, AALP_AAs74414U000100, SPL12, SPL6
